Organism: Legionella massiliensis. Proteins placed by automatic annotation (unreviewed entries).

Sub-pathway: AMP from IMP
Step 1 of 2: adenylosuccinate synthase (EC 6.3.4.4). Genes: purA (BN59_01039, A0A078KYB2)
  IMP + L-aspartate + GTP = N(6)-(1,2-dicarboxyethyl)-AMP + GDP + phosphate + 2 H(+) [RHEA:15753]
Step 2 of 2: adenylosuccinate lyase (EC 4.3.2.2). Genes: purB (BN59_03179, A0A078L414)
  N(6)-(1,2-dicarboxyethyl)-AMP = fumarate + AMP [RHEA:16853]
  (2S)-2-[5-amino-1-(5-phospho-beta-D-ribosyl)imidazole-4-carboxamido]succinate = 5-amino-1-(5-phospho-beta-D-ribosyl)imidazole-4-carboxamide + fumarate [RHEA:23920]

Pathway: AMP biosynthesis via de novo pathway (purine metabolism) in Legionella massiliensis.
